Pathway: Phenylalanine, tyrosine and tryptophan biosynthesis - Burkholderia plantarii ATCC 43733
KEGG pathway bpla00400
Organism: Burkholderia plantarii ATCC 43733 (Prokaryotes > Bacteria > Betaproteobacteria > Burkholderia)
Derived from the reference map by orthology, which does not show that the pathway is active here.
Class: Metabolism > Amino acid metabolism

Shikimate pathway, phosphoenolpyruvate + erythrose-4P => chorismate (module M00022, complete in this genome)
Step 1: Phosphoenolpyruvate + D-Erythrose 4-phosphate => 2-Dehydro-3-deoxy-D-arabino-heptonate 7-phosphate. Phosphoenolpyruvate + D-Erythrose 4-phosphate + H2O <=> 2-Dehydro-3-deoxy-D-arabino-heptonate 7-phosphate + Orthophosphate (R01826, EC 2.5.1.54). Catalysed by 3-deoxy-7-phosphoheptulonate synthase: bpln_1g05970, bpln_1g07800, bpln_2g14990.
Step 2: 2-Dehydro-3-deoxy-D-arabino-heptonate 7-phosphate => 3-Dehydroquinate. 2-Dehydro-3-deoxy-D-arabino-heptonate 7-phosphate <=> 3-Dehydroquinate + Orthophosphate (R03083, EC 4.2.3.4). Catalysed by 3-dehydroquinate synthase: bpln_1g02930.
Step 3: 3-Dehydroquinate <=> 3-Dehydroshikimate. 3-Dehydroquinate <=> 3-Dehydroshikimate + H2O (R03084, EC 4.2.1.10). Catalysed by 3-dehydroquinate dehydratase II: bpln_1g04790, bpln_2g05330, bpln_2g19800.
Step 4: 3-Dehydroshikimate <=> Shikimate. Shikimate + NADP+ <=> 3-Dehydroshikimate + NADPH + H+ (R02413, EC 1.1.1.25). Catalysed by shikimate dehydrogenase: bpln_1g04850, bpln_2g19810.
Step 5: Shikimate => Shikimate 3-phosphate. ATP + Shikimate <=> ADP + Shikimate 3-phosphate (R02412, EC 2.7.1.71). Catalysed by shikimate kinase: bpln_1g02920, bpln_1g07840.
Step 6: Shikimate 3-phosphate <=> 5-O-(1-Carboxyvinyl)-3-phosphoshikimate. Phosphoenolpyruvate + Shikimate 3-phosphate <=> Orthophosphate + 5-O-(1-Carboxyvinyl)-3-phosphoshikimate (R03460, EC 2.5.1.19). Catalysed by 3-phosphoshikimate 1-carboxyvinyltransferase: bpln_1g08710, bpln_2g16560, bpln_2g18180, bpln_2g22860, bpln_2g22870.
Step 7: 5-O-(1-Carboxyvinyl)-3-phosphoshikimate => Chorismate. 5-O-(1-Carboxyvinyl)-3-phosphoshikimate <=> Chorismate + Orthophosphate (R01714, EC 4.2.3.5). Catalysed by chorismate synthase: bpln_1g15300.

Tryptophan biosynthesis, chorismate => tryptophan (module M00023, complete in this genome)
Step 1: Chorismate => Anthranilate. Chorismate + Ammonia <=> Anthranilate + Pyruvate + H2O (R00985, EC 4.1.3.27). Catalysed by anthranilate synthase component I: bpln_1g04130, bpln_2g15010; anthranilate synthase component II: bpln_1g03980, bpln_1g14060, bpln_2g15020. Alternatively: Chorismate + L-Glutamine <=> Anthranilate + Pyruvate + L-Glutamate (R00986, EC 4.1.3.27). Catalysed by anthranilate synthase component I: bpln_1g04130, bpln_2g15010; anthranilate synthase component II: bpln_1g03980, bpln_1g14060, bpln_2g15020.
Step 2: Anthranilate <=> N-(5-Phospho-D-ribosyl)anthranilate. N-(5-Phospho-D-ribosyl)anthranilate + Diphosphate <=> Anthranilate + 5-Phospho-alpha-D-ribose 1-diphosphate (R01073, EC 2.4.2.18). Catalysed by anthranilate phosphoribosyltransferase: bpln_1g03970.
Step 3: N-(5-Phospho-D-ribosyl)anthranilate <=> 1-(2-Carboxyphenylamino)-1-deoxy-D-ribulose 5-phosphate (R03509, EC 5.3.1.24). Catalysed by phosphoribosylanthranilate isomerase: bpln_2g18800.
Step 4: 1-(2-Carboxyphenylamino)-1-deoxy-D-ribulose 5-phosphate <=> Indoleglycerol phosphate. 1-(2-Carboxyphenylamino)-1-deoxy-D-ribulose 5-phosphate <=> Indoleglycerol phosphate + CO2 + H2O (R03508, EC 4.1.1.48). Catalysed by indole-3-glycerol phosphate synthase: bpln_1g03960.
Step 5: Indoleglycerol phosphate <=> L-Tryptophan. L-Serine + Indoleglycerol phosphate <=> L-Tryptophan + D-Glyceraldehyde 3-phosphate + H2O (R02722, EC 4.2.1.20). Catalysed by tryptophan synthase alpha chain: bpln_2g18770; tryptophan synthase beta chain: bpln_2g18790.

Phenylalanine biosynthesis, chorismate => phenylpyruvate => phenylalanine (module M00024, complete in this genome)
Step 1: Chorismate <=> Prephenate (R01715, EC 5.4.99.5). Catalysed by chorismate mutase: bpln_1g08330; chorismate mutase / prephenate dehydratase: bpln_1g07830, bpln_1g08690.
Step 2: Prephenate => Phenylpyruvate. Prephenate <=> Phenylpyruvate + H2O + CO2 (R01373, EC 4.2.1.51, 4.2.1.91). Catalysed by cyclohexadienyl dehydratase: bpln_1g00750; chorismate mutase / prephenate dehydratase: bpln_1g07830, bpln_1g08690.
Step 3: Phenylpyruvate <=> L-Phenylalanine. L-Phenylalanine + 2-Oxoglutarate <=> Phenylpyruvate + L-Glutamate (R00694, EC 2.6.1.57, 2.6.1.9). Catalysed by histidinol-phosphate aminotransferase: bpln_1g03210, bpln_1g32050; aromatic-amino-acid transaminase: bpln_1g26640, bpln_2g13600.

Tyrosine biosynthesis, chorismate => HPP => tyrosine (module M00025, complete in this genome)
Step 1: Chorismate <=> Prephenate. Reaction R01715 (bpln_1g08330, bpln_1g07830, bpln_1g08690), as in step 1 of module M00024.
Step 2: Prephenate <=> 3-(4-Hydroxyphenyl)pyruvate. Prephenate + NAD+ <=> 3-(4-Hydroxyphenyl)pyruvate + CO2 + NADH + H+ (R01728, EC 1.3.1.12). Catalysed by prephenate dehydrogenase: bpln_1g08700.
Step 3: 3-(4-Hydroxyphenyl)pyruvate <=> L-Tyrosine. L-Tyrosine + 2-Oxoglutarate <=> 3-(4-Hydroxyphenyl)pyruvate + L-Glutamate (R00734, EC 2.6.1.57, 2.6.1.9). Catalysed by histidinol-phosphate aminotransferase: bpln_1g03210, bpln_1g32050; aromatic-amino-acid transaminase: bpln_1g26640, bpln_2g13600.

Further reactions
Prephenate => L-Arogenate. Oxaloacetate + L-Arogenate <=> L-Aspartate + Prephenate (R01731, EC 2.6.1.57). Catalysed by aromatic-amino-acid transaminase: bpln_1g26640, bpln_2g13600.
L-Arogenate => L-Phenylalanine. L-Arogenate <=> L-Phenylalanine + H2O + CO2 (R00691, EC 4.2.1.51, 4.2.1.91). Catalysed by cyclohexadienyl dehydratase: bpln_1g00750; chorismate mutase / prephenate dehydratase: bpln_1g07830, bpln_1g08690.
3-Dehydroshikimate => 3,4-Dihydroxybenzoate. 3-Dehydroshikimate <=> 3,4-Dihydroxybenzoate + H2O (R01627, EC 4.2.1.118). Catalysed by 3-dehydroshikimate dehydratase: bpln_2g05320.
Shikimate <=> 3-Dehydroshikimate. Shikimate + NAD+ <=> 3-Dehydroshikimate + NADH + H+ (R06847, EC 1.1.1.24). Catalysed by quinate/shikimate dehydrogenase (NAD+): bpln_2g05340.
Indoleglycerol phosphate <=> Indole. Indoleglycerol phosphate <=> Indole + D-Glyceraldehyde 3-phosphate (R02340, EC 4.2.1.20). Catalysed by tryptophan synthase alpha chain: bpln_2g18770; tryptophan synthase beta chain: bpln_2g18790.
Indole => L-Tryptophan. L-Serine + Indole <=> L-Tryptophan + H2O (R00674, EC 4.2.1.20). Catalysed by tryptophan synthase alpha chain: bpln_2g18770; tryptophan synthase beta chain: bpln_2g18790.
L-Phenylalanine => L-Tyrosine. Tetrahydrobiopterin + L-Phenylalanine + Oxygen <=> Dihydrobiopterin + L-Tyrosine + H2O (R01795, EC 1.14.16.1). Catalysed by phenylalanine-4-hydroxylase: bpln_1g00490.
Quinate <=> 3-Dehydroquinate. Quinate + NAD+ <=> 3-Dehydroquinate + NADH + H+ (R01872, EC 1.1.1.24). Catalysed by quinate/shikimate dehydrogenase (NAD+): bpln_2g05340.

Modules complete in this genome
Shikimate pathway, phosphoenolpyruvate + erythrose-4P => chorismate (M00022)
Tryptophan biosynthesis, chorismate => tryptophan (M00023)
Phenylalanine biosynthesis, chorismate => phenylpyruvate => phenylalanine (M00024)
Tyrosine biosynthesis, chorismate => HPP => tyrosine (M00025)
